EMBL GEMs Methylocystis rosea SV97: Glycerophospholipid metabolism
Organism: Methylocystis rosea SV97
126 reactions and 15 genes.
The model file names no subsystems; reactions are grouped by the subsystem or pathway that their identifiers have in BiGG, VMH, KEGG or MetaCyc, so a group may be only a fragment of its pathway.

- Dodecanoyl-ACP (n-C12:0ACP) + H+ + Phosphate → Acyl carrier protein + Dodecanoly-phosphate (n-C12:0) in the cytosol. Acyl-(acyl carrier protein):phosphate acyltransferase (C12:0), encoded by WP_018407784.1 or (WP_014891668.1 and WP_018407784.1).
- Dodecanoly-phosphate (n-C12:0) + Glycerol 3-phosphate → 1-dodecanoyl-sn-glycerol 3-phosphate + H+ + Phosphate in the cytosol. Acyl-phosphate:glycerol-3-phosphate acyltransferase (C12:0), encoded by WP_018408648.1.
- 1-dodecanoyl-sn-glycerol 3-phosphate + Dodecanoyl-ACP (n-C12:0ACP) → Acyl carrier protein + 1,2-didodecanoyl-sn-glycerol 3-phosphate in the cytosol. 1-tetradecanoyl-sn-glycerol 3-phosphate O-acyltransferase (n-C12:0) (EC 2.3.1.51), encoded by WP_018408378.1.
- CTP + H+ + 1,2-didodecanoyl-sn-glycerol 3-phosphate → CDP-1,2-didodecanoylglycerol + Diphosphate in the cytosol. CDP-diacylglycerol synthetase (n-C12:0) (EC 2.7.7.41), encoded by WP_018407585.1.
- CDP-1,2-didodecanoylglycerol + Glycerol 3-phosphate → CMP + H+ + Phosphatidylglycerophosphate (didodecanoyl, n-C12:0) in the cytosol. Phosphatidylglycerol synthase (n-C12:0) (EC 2.7.8.5), encoded by WP_018407760.1 or WP_026222964.1.
- CDP-1,2-didodecanoylglycerol + L-Serine → CMP + H+ + Phosphatidylserine (didodecanoyl, n-C12:0) in the cytosol. Phosphatidylserine syntase (n-C12:0) (EC 2.7.8.8), no gene assigned.
- H+ + Phosphatidylserine (didodecanoyl, n-C12:0) → CO2 + Phosphatidylethanolamine (didodecanoyl, n-C12:0) in the cytosol. Phosphatidylserine decarboxylase (n-C12:0) (EC 4.1.1.65), no gene assigned.
- Dodecanoly-phosphate (n-C12:0) + H2O → Dodecanoate (n-C12:0) + 2 H+ + Phosphate in the cytosol. Acylphosphatase (C12:0), encoded by WP_018409763.1.
- 2-Acyl-sn-glycero-3-phosphoethanolamine (n-C12:0) + ATP + Dodecanoate (n-C12:0) → AMP + Phosphatidylethanolamine (didodecanoyl, n-C12:0) + Diphosphate in the cytosol. 2-acyl-glycerophospho-ethanolamine acyltransferase (n-C12:0), encoded by WP_018406609.1.
- 2-Acyl-sn-glycero-3-phosphoglycerol (n-C12:0) + ATP + Dodecanoate (n-C12:0) → AMP + Phosphatidylglycerol (didodecanoyl, n-C12:0) + Diphosphate in the cytosol. 2-acyl-glycerophospho-glycerol acyltransferase (n-C12:0), encoded by WP_018406609.1.
- H+ + Myristoyl-ACP (n-C14:0ACP) + Phosphate → Acyl carrier protein + Tetradecanoyl-phosphate (n-C14:0) in the cytosol. Acyl-(acyl carrier protein):phosphate acyltransferase (C14:0), encoded by WP_018407784.1 or (WP_014891668.1 and WP_018407784.1).
- Glycerol 3-phosphate + Tetradecanoyl-phosphate (n-C14:0) → 1-tetradecanoyl-sn-glycerol 3-phosphate + H+ + Phosphate in the cytosol. Acyl-phosphate:glycerol-3-phosphate acyltransferase (C14:0), encoded by WP_018408648.1.
- 1-tetradecanoyl-sn-glycerol 3-phosphate + Myristoyl-ACP (n-C14:0ACP) → Acyl carrier protein + 1,2-ditetradecanoyl-sn-glycerol 3-phosphate in the cytosol. 1-tetradecanoyl-sn-glycerol 3-phosphate O-acyltransferase (n-C14:0) (EC 2.3.1.51), encoded by WP_018408378.1.
- CTP + H+ + 1,2-ditetradecanoyl-sn-glycerol 3-phosphate → CDP-1,2-ditetradecanoylglycerol + Diphosphate in the cytosol. CDP-diacylglycerol synthetase (n-C14:0) (EC 2.7.7.41), encoded by WP_018407585.1.
- CDP-1,2-ditetradecanoylglycerol + Glycerol 3-phosphate → CMP + H+ + Phosphatidylglycerophosphate (ditetradecanoyl, n-C14:0) in the cytosol. Phosphatidylglycerol synthase (n-C14:0), encoded by WP_018407760.1.
- CDP-1,2-ditetradecanoylglycerol + L-Serine → CMP + H+ + Phosphatidylserine (ditetradecanoyl, n-C14:0) in the cytosol. Phosphatidylserine syntase (n-C14:0), no gene assigned.
- H+ + Phosphatidylserine (ditetradecanoyl, n-C14:0) → CO2 + Phosphatidylethanolamine (ditetradecanoyl, n-C14:0) in the cytosol. Phosphatidylserine decarboxylase (n-C14:0), no gene assigned.
- H2O + Tetradecanoyl-phosphate (n-C14:0) → 2 H+ + Phosphate + Tetradecanoate (n-C14:0) in the cytosol. Acylphosphatase (C14:0), encoded by WP_018409763.1.
- 2-Acyl-sn-glycero-3-phosphoethanolamine (n-C14:0) + ATP + Tetradecanoate (n-C14:0) → AMP + Phosphatidylethanolamine (ditetradecanoyl, n-C14:0) + Diphosphate in the cytosol. 2-acyl-glycerophospho-ethanolamine acyltransferase (n-C14:0), encoded by WP_018406609.1.
- 2-Acyl-sn-glycero-3-phosphoglycerol (n-C14:0) + ATP + Tetradecanoate (n-C14:0) → AMP + Phosphatidylglycerol (ditetradecanoyl, n-C14:0) + Diphosphate in the cytosol. 2-acyl-glycerophospho-glycerol acyltransferase (n-C14:0), encoded by WP_018406609.1.
- H+ + Phosphate + Cis-tetradec-7-enoyl-[acyl-carrier protein] (n-C14:1) → Acyl carrier protein + Tetradecanoyl-phosphate (n-C14:1) in the cytosol. Acyl-(acyl carrier protein):phosphate acyltransferase (C14:1), encoded by WP_018407784.1 or (WP_014891668.1 and WP_018407784.1).
- Glycerol 3-phosphate + Tetradecanoyl-phosphate (n-C14:1) → 1-tetradec-7-enoyl-sn-glycerol 3-phosphate + H+ + Phosphate in the cytosol. Acyl-phosphate:glycerol-3-phosphate acyltransferase (C14:1), encoded by WP_018408648.1.
- 1-tetradec-7-enoyl-sn-glycerol 3-phosphate + Cis-tetradec-7-enoyl-[acyl-carrier protein] (n-C14:1) → Acyl carrier protein + 1,2-ditetradec-7-enoyl-sn-glycerol 3-phosphate in the cytosol. 1-tetradec-7-enoyl-sn-glycerol 3-phosphate O-acyltransferase (n-C14:1) (EC 2.3.1.51), encoded by WP_018408378.1.
- CTP + H+ + 1,2-ditetradec-7-enoyl-sn-glycerol 3-phosphate → CDP-1,2-ditetradec-7-enoylglycerol + Diphosphate in the cytosol. CDP-diacylglycerol synthetase (n-C14:1) (EC 2.7.7.41), encoded by WP_018407585.1.
- CDP-1,2-ditetradec-7-enoylglycerol + Glycerol 3-phosphate → CMP + H+ + Phosphatidylglycerophosphate (ditetradec-7-enoyl, n-C14:1) in the cytosol. Phosphatidylglycerol synthase (n-C14:1), encoded by WP_018407760.1.
- CDP-1,2-ditetradec-7-enoylglycerol + L-Serine → CMP + H+ + Phosphatidylserine (ditetradec-7-enoyl, n-C14:1) in the cytosol. Phosphatidylserine syntase (n-C14:1), no gene assigned.
- H+ + Phosphatidylserine (ditetradec-7-enoyl, n-C14:1) → CO2 + Phosphatidylethanolamine (ditetradec-7-enoyl, n-C14:1) in the cytosol. Phosphatidylserine decarboxylase (n-C14:1), no gene assigned.
- H2O + Tetradecanoyl-phosphate (n-C14:1) → 2 H+ + Phosphate + Tetradecenoate (n-C14:1) in the cytosol. Acylphosphatase (C14:1), encoded by WP_018409763.1.
- 2-Acyl-sn-glycero-3-phosphoethanolamine (n-C14:1) + ATP + Tetradecenoate (n-C14:1) → AMP + Phosphatidylethanolamine (ditetradec-7-enoyl, n-C14:1) + Diphosphate in the cytosol. 2-acyl-glycerophospho-ethanolamine acyltransferase (n-C14:1), encoded by WP_018406609.1.
- 2-Acyl-sn-glycero-3-phosphoglycerol (n-C14:1) + ATP + Tetradecenoate (n-C14:1) → AMP + Phosphatidylglycerol (ditetradec-7-enoyl, n-C14:1) + Diphosphate in the cytosol. 2-acyl-glycerophospho-glycerol acyltransferase (n-C14:1), encoded by WP_018406609.1.
- H+ + Palmitoyl-ACP (n-C16:0ACP) + Phosphate → Acyl carrier protein + Hexadecanoyl-phosphate (n-C16:0) in the cytosol. Acyl-(acyl carrier protein):phosphate acyltransferase (C16:0), encoded by WP_018407784.1 or (WP_014891668.1 and WP_018407784.1).
- Glycerol 3-phosphate + Hexadecanoyl-phosphate (n-C16:0) → 1-hexadecanoyl-sn-glycerol 3-phosphate + H+ + Phosphate in the cytosol. Acyl-phosphate:glycerol-3-phosphate acyltransferase (C16:0), encoded by WP_018408648.1.
- 1-hexadecanoyl-sn-glycerol 3-phosphate + Palmitoyl-ACP (n-C16:0ACP) → Acyl carrier protein + 1,2-dihexadecanoyl-sn-glycerol 3-phosphate in the cytosol. 1-hexadecanoyl-sn-glycerol 3-phosphate O-acyltransferase (n-C16:0) (EC 2.3.1.51), encoded by WP_018408378.1.
- CTP + H+ + 1,2-dihexadecanoyl-sn-glycerol 3-phosphate → CDP-1,2-dihexadecanoylglycerol + Diphosphate in the cytosol. CDP-diacylglycerol synthetase (n-C16:0) (EC 2.7.7.41), encoded by WP_018407585.1.
- CDP-1,2-dihexadecanoylglycerol + Myo-Inositol → CMP + H+ + Phosphatidyl 1D myo inositol in the cytosol. CDPPT160, no gene assigned.
- CDP-1,2-dihexadecanoylglycerol + Glycerol 3-phosphate → CMP + H+ + Phosphatidylglycerophosphate (dihexadecanoyl, n-C16:0) in the cytosol. Phosphatidylglycerol synthase (n-C16:0) (EC 2.7.8.5), encoded by WP_018407760.1 or WP_026222964.1.
- CDP-1,2-dihexadecanoylglycerol + L-Serine → CMP + H+ + Phosphatidylserine (dihexadecanoyl, n-C16:0) in the cytosol. Phosphatidylserine syntase (n-C16:0) (EC 2.7.8.8), encoded by WP_018408706.1.
- H+ + Phosphatidylserine (dihexadecanoyl, n-C16:0) → CO2 + Phosphatidylethanolamine (dihexadecanoyl, n-C16:0) in the cytosol. Phosphatidylserine decarboxylase (n-C16:0) (EC 4.1.1.65), encoded by WP_018408705.1.
- H2O + Hexadecanoyl-phosphate (n-C16:0) → 2 H+ + Hexadecanoate (n-C16:0) + Phosphate in the cytosol. Acylphosphatase (C16:0), encoded by WP_018409763.1.
- 2-Acyl-sn-glycero-3-phosphoethanolamine (n-C16:0) + ATP + Hexadecanoate (n-C16:0) → AMP + Phosphatidylethanolamine (dihexadecanoyl, n-C16:0) + Diphosphate in the cytosol. 2-acyl-glycerophospho-ethanolamine acyltransferase (n-C16:0) (EC 2.3.1.40), encoded by WP_018406609.1.
- 2-Acyl-sn-glycero-3-phosphoglycerol (n-C16:0) + ATP + Hexadecanoate (n-C16:0) → AMP + Phosphatidylglycerol (dihexadecanoyl, n-C16:0) + Diphosphate in the cytosol. 2-acyl-glycerophospho-glycerol acyltransferase (n-C16:0), encoded by WP_018406609.1.
- H+ + Cis-hexadec-9-enoyl-[acyl-carrier protein] (n-C16:1) + Phosphate → Acyl carrier protein + Hexadecanoyl-phosphate (n-C16:1) in the cytosol. Acyl-(acyl carrier protein):phosphate acyltransferase (C16:1), encoded by WP_018407784.1 or (WP_014891668.1 and WP_018407784.1).
- Glycerol 3-phosphate + Hexadecanoyl-phosphate (n-C16:1) → 1-hexadec-9-enoyl-sn-glycerol 3-phosphate + H+ + Phosphate in the cytosol. Acyl-phosphate:glycerol-3-phosphate acyltransferase (C16:1), encoded by WP_018408648.1.
- 1-hexadec-9-enoyl-sn-glycerol 3-phosphate + Cis-hexadec-9-enoyl-[acyl-carrier protein] (n-C16:1) → Acyl carrier protein + 1,2-dihexadec-9-enoyl-sn-glycerol 3-phosphate in the cytosol. 1-hexadec-7-enoyl-sn-glycerol 3-phosphate O-acyltransferase (n-C16:1) (EC 2.3.1.51), encoded by WP_018408378.1.
- CTP + H+ + 1,2-dihexadec-9-enoyl-sn-glycerol 3-phosphate → CDP-1,2-dihexadec-9-enoylglycerol + Diphosphate in the cytosol. CDP-diacylglycerol synthetase (n-C16:1) (EC 2.7.7.41), encoded by WP_018407585.1.
- CDP-1,2-dihexadec-9-enoylglycerol + Glycerol 3-phosphate → CMP + H+ + Phosphatidylglycerophosphate (dihexadec-9-enoyl, n-C16:1) in the cytosol. Phosphatidylglycerol synthase (n-C16:1) (EC 2.7.8.5), encoded by WP_018407760.1 or WP_026222964.1.
- CDP-1,2-dihexadec-9-enoylglycerol + L-Serine → CMP + H+ + Phosphatidylserine (dihexadec-9-enoyl, n-C16:1) in the cytosol. Phosphatidylserine syntase (n-C16:1) (EC 2.7.8.8), no gene assigned.
- H+ + Phosphatidylserine (dihexadec-9-enoyl, n-C16:1) → CO2 + Phosphatidylethanolamine (dihexadec-9enoyl, n-C16:1) in the cytosol. Phosphatidylserine decarboxylase (n-C16:1) (EC 4.1.1.65), no gene assigned.
- H2O + Hexadecanoyl-phosphate (n-C16:1) → 2 H+ + Hexadecenoate (n-C16:1) + Phosphate in the cytosol. Acylphosphatase (C16:1), encoded by WP_018409763.1.
- 2-Acyl-sn-glycero-3-phosphoethanolamine (n-C16:1) + ATP + Hexadecenoate (n-C16:1) → AMP + Phosphatidylethanolamine (dihexadec-9enoyl, n-C16:1) + Diphosphate in the cytosol. 2-acyl-glycerophospho-ethanolamine acyltransferase (n-C16:1), encoded by WP_018406609.1.
- 2-Acyl-sn-glycero-3-phosphoglycerol (n-C16:1) + ATP + Hexadecenoate (n-C16:1) → AMP + Phosphatidylglycerol (dihexadec-9-enoyl, n-C16:1) + Diphosphate in the cytosol. 2-acyl-glycerophospho-glycerol acyltransferase (n-C16:1), encoded by WP_018406609.1.
- H+ + Octadecanoyl-ACP (n-C18:0ACP) + Phosphate → Acyl carrier protein + Octadecanoyl-phosphate (n-C18:0) in the cytosol. Acyl-(acyl carrier protein):phosphate acyltransferase (C18:0), encoded by WP_018407784.1 or (WP_014891668.1 and WP_018407784.1).
- Glycerol 3-phosphate + Octadecanoyl-phosphate (n-C18:0) → 1-octadecanoyl-sn-glycerol 3-phosphate + H+ + Phosphate in the cytosol. Acyl-phosphate:glycerol-3-phosphate acyltransferase (C18:0), encoded by WP_018408648.1.
- 1-octadecanoyl-sn-glycerol 3-phosphate + Octadecanoyl-ACP (n-C18:0ACP) → Acyl carrier protein + 1,2-dioctadecanoyl-sn-glycerol 3-phosphate in the cytosol. 1-octadecanoyl-sn-glycerol 3-phosphate O-acyltransferase (n-C18:0) (EC 2.3.1.51), encoded by WP_018408378.1.
- CTP + H+ + 1,2-dioctadecanoyl-sn-glycerol 3-phosphate → CDP-1,2-dioctadecanoylglycerol + Diphosphate in the cytosol. CDP-diacylglycerol synthetase (n-C18:0) (EC 2.7.7.41), encoded by WP_018407585.1.
- CDP-1,2-dioctadecanoylglycerol + Glycerol 3-phosphate → CMP + H+ + Phosphatidylglycerophosphate (dioctadecanoyl, n-C18:0) in the cytosol. Phosphatidylglycerol synthase (n-C18:0) (EC 2.7.8.5), encoded by WP_018407760.1 or WP_026222964.1.
- CDP-1,2-dioctadecanoylglycerol + L-Serine → CMP + H+ + Phosphatidylserine (dioctadecanoyl, n-C18:0) in the cytosol. Phosphatidylserine syntase (n-C18:0) (EC 2.7.8.8), encoded by WP_018408706.1.
- H+ + Phosphatidylserine (dioctadecanoyl, n-C18:0) → CO2 + Phosphatidylethanolamine (dioctadecanoyl, n-C18:0) in the cytosol. Phosphatidylserine decarboxylase (n-C18:0) (EC 4.1.1.65), encoded by WP_018408705.1.
- H2O + Octadecanoyl-phosphate (n-C18:0) → 2 H+ + Octadecanoate (n-C18:0) + Phosphate in the cytosol. Acylphosphatase (C18:0), encoded by WP_018409763.1.
- 2-Acyl-sn-glycero-3-phosphoethanolamine (n-C18:0) + ATP + Octadecanoate (n-C18:0) → AMP + Phosphatidylethanolamine (dioctadecanoyl, n-C18:0) + Diphosphate in the cytosol. 2-acyl-glycerophospho-ethanolamine acyltransferase (n-C18:0) (EC 2.3.1.40), encoded by WP_018406609.1.
- 2-Acyl-sn-glycero-3-phosphoglycerol (n-C18:0) + ATP + Octadecanoate (n-C18:0) → AMP + Phosphatidylglycerol (dioctadecanoyl, n-C18:0) + Diphosphate in the cytosol. 2-acyl-glycerophospho-glycerol acyltransferase (n-C18:0), encoded by WP_018406609.1.
- H+ + Cis-octadec-11-enoyl-[acyl-carrier protein] (n-C18:1) + Phosphate → Acyl carrier protein + Octadecanoyl-phosphate (n-C18:1) in the cytosol. Acyl-(acyl carrier protein):phosphate acyltransferase (C18:1), encoded by WP_018407784.1 or (WP_014891668.1 and WP_018407784.1).
- Glycerol 3-phosphate + Octadecanoyl-phosphate (n-C18:1) → 1-octadec-11-enoyl-sn-glycerol 3-phosphate + H+ + Phosphate in the cytosol. Acyl-phosphate:glycerol-3-phosphate acyltransferase (C18:1), encoded by WP_018408648.1.
- 1-octadec-11-enoyl-sn-glycerol 3-phosphate + Cis-octadec-11-enoyl-[acyl-carrier protein] (n-C18:1) → Acyl carrier protein + 1,2-dioctadec-11-enoyl-sn-glycerol 3-phosphate in the cytosol. 1-octadec-7-enoyl-sn-glycerol 3-phosphate O-acyltransferase (n-C18:1) (EC 2.3.1.51), encoded by WP_018408378.1.
- CTP + H+ + 1,2-dioctadec-11-enoyl-sn-glycerol 3-phosphate → CDP-1,2-dioctadec-11-enoylglycerol + Diphosphate in the cytosol. CDP-diacylglycerol synthetase (n-C18:1) (EC 2.7.7.41), encoded by WP_018407585.1.
- CDP-1,2-dioctadec-11-enoylglycerol + Glycerol 3-phosphate → CMP + H+ + Phosphatidylglycerophosphate (dioctadec-11-enoyl, n-C18:1) in the cytosol. Phosphatidylglycerol synthase (n-C18:1) (EC 2.7.8.5), encoded by WP_018407760.1 or WP_026222964.1.
- CDP-1,2-dioctadec-11-enoylglycerol + L-Serine → CMP + H+ + Phosphatidylserine (dioctadec-11-enoyl, n-C18:1) in the cytosol. Phosphatidylserine syntase (n-C18:1) (EC 2.7.8.8), no gene assigned.
- H+ + Phosphatidylserine (dioctadec-11-enoyl, n-C18:1) → CO2 + Phosphatidylethanolamine (dioctadec-11-enoyl, n-C18:1) in the cytosol. Phosphatidylserine decarboxylase (n-C18:1) (EC 4.1.1.65), no gene assigned.
- H2O + Octadecanoyl-phosphate (n-C18:1) → 2 H+ + Octadecenoate (n-C18:1) + Phosphate in the cytosol. Acylphosphatase (C18:1), encoded by WP_018409763.1.
- 2-Acyl-sn-glycero-3-phosphoethanolamine (n-C18:1) + ATP + Octadecenoate (n-C18:1) → AMP + Phosphatidylethanolamine (dioctadec-11-enoyl, n-C18:1) + Diphosphate in the cytosol. 2-acyl-glycerophospho-ethanolamine acyltransferase (n-C18:1), encoded by WP_018406609.1.
- 2-Acyl-sn-glycero-3-phosphoglycerol (n-C18:1) + ATP + Octadecenoate (n-C18:1) → AMP + Phosphatidylglycerol (dioctadec-11-enoyl, n-C18:1) + Diphosphate in the cytosol. 2-acyl-glycerophospho-glycerol acyltransferase (n-C18:1), encoded by WP_018406609.1.
- Acetol + H+ + Nicotinamide adenine dinucleotide - reduced → (R)-Propane-1,2-diol + Nicotinamide adenine dinucleotide in the cytosol. Aldose reductase (acetol), encoded by WP_018406955.1.
- 1,2-Diacyl-sn-glycerol (dihexadecanoyl, n-C16:0) + ATP → ADP + H+ + 1,2-dihexadecanoyl-sn-glycerol 3-phosphate in the cytosol. Diacylglycerol kinase (n-C16:0) (EC 2.7.1.107), no gene assigned.
- 2-dodecanoyl-sn-glycerol 3-phosphate + H2O → Dodecanoate (n-C12:0) + Glycerol 3-phosphate + 2 H+ in the cytosol. Lysophospholipase L2 (2-acylglycerophosphotidate, n-C12:0) (EC 3.1.1.5), encoded by WP_018408621.1.
- Glycerol 3-phosphate + Nicotinamide adenine dinucleotide ⇌ Dihydroxyacetone phosphate + H+ + Nicotinamide adenine dinucleotide - reduced in the cytosol. Glycerol-3-phosphate dehydrogenase (NAD) (EC 1.1.1.94), encoded by WP_018408338.1.
- Dihydroxyacetone phosphate + H+ + Nicotinamide adenine dinucleotide phosphate - reduced → Glycerol 3-phosphate + Nicotinamide adenine dinucleotide phosphate in the cytosol. Glycerol-3-phosphate dehydrogenase (NADP) (EC 1.1.1.94), encoded by WP_018408338.1.
- 2-tetradecanoyl-sn-glycerol 3-phosphate + H2O → Glycerol 3-phosphate + 2 H+ + Tetradecanoate (n-C14:0) in the cytosol. Lysophospholipase L2 (2-acylglycerophosphotidate, n-C14:0) (EC 3.1.1.5), encoded by WP_018408621.1.
- 2-tetradec-7-enoyl-sn-glycerol 3-phosphate + H2O → Glycerol 3-phosphate + 2 H+ + Tetradecenoate (n-C14:1) in the cytosol. Lysophospholipase L2 (2-acylglycerophosphotidate, n-C14:1) (EC 3.1.1.5), encoded by WP_018408621.1.
- 2-hexadecanoyl-sn-glycerol 3-phosphate + H2O → Glycerol 3-phosphate + 2 H+ + Hexadecanoate (n-C16:0) in the cytosol. Lysophospholipase L2 (2-acylglycerophosphotidate, n-C16:0) (EC 3.1.1.5), encoded by WP_018408621.1.
- 2-hexadec-9-enoyl-sn-glycerol 3-phosphate + H2O → Glycerol 3-phosphate + 2 H+ + Hexadecenoate (n-C16:1) in the cytosol. Lysophospholipase L2 (2-acylglycerophosphotidate, n-C16:1), encoded by WP_018408621.1.
- 2-octadecanoyl-sn-glycerol 3-phosphate + H2O → Glycerol 3-phosphate + 2 H+ + Octadecanoate (n-C18:0) in the cytosol. Lysophospholipase L2 (2-acylglycerophosphotidate, n-C18:0) (EC 3.1.1.5), encoded by WP_018408621.1.
- 2-octadec-11-enoyl-sn-glycerol 3-phosphate + H2O → Glycerol 3-phosphate + 2 H+ + Octadecenoate (n-C18:1) in the cytosol. Lysophospholipase L2 (2-acylglycerophosphotidate, n-C18:1), encoded by WP_018408621.1.
- 2-Acyl-sn-glycero-3-phosphoethanolamine (n-C12:0) + H2O → Dodecanoate (n-C12:0) + Sn-Glycero-3-phosphoethanolamine + H+ in the cytosol. Lysophospholipase L2 (2-acylglycerophosphoethanolamine, n-C12:0), encoded by WP_018408621.1.
- Sn-Glycero-3-phosphoethanolamine + H2O → Ethanolamine + Glycerol 3-phosphate + H+ in the cytosol. Glycerophosphodiester phosphodiesterase (Glycerophosphoethanolamine) (EC 3.1.4.46), encoded by WP_018405843.1.
- 2-Acyl-sn-glycero-3-phosphoethanolamine (n-C14:0) + H2O → Sn-Glycero-3-phosphoethanolamine + H+ + Tetradecanoate (n-C14:0) in the cytosol. Lysophospholipase L2 (2-acylglycerophosphoethanolamine, n-C14:0), encoded by WP_018408621.1.
- 2-Acyl-sn-glycero-3-phosphoethanolamine (n-C14:1) + H2O → Sn-Glycero-3-phosphoethanolamine + H+ + Tetradecenoate (n-C14:1) in the cytosol. Lysophospholipase L2 (2-acylglycerophosphoethanolamine, n-C14:1), encoded by WP_018408621.1.
- 2-Acyl-sn-glycero-3-phosphoethanolamine (n-C16:0) + H2O → Sn-Glycero-3-phosphoethanolamine + H+ + Hexadecanoate (n-C16:0) in the cytosol. Lysophospholipase L2 (2-acylglycerophosphoethanolamine, n-C16:0) (EC 3.1.1.5), encoded by WP_018408621.1.
- 2-Acyl-sn-glycero-3-phosphoethanolamine (n-C16:1) + H2O → Sn-Glycero-3-phosphoethanolamine + H+ + Hexadecenoate (n-C16:1) in the cytosol. Lysophospholipase L2 (2-acylglycerophosphoethanolamine, n-C16:1), encoded by WP_018408621.1.
- 2-Acyl-sn-glycero-3-phosphoethanolamine (n-C18:0) + H2O → Sn-Glycero-3-phosphoethanolamine + H+ + Octadecanoate (n-C18:0) in the cytosol. Lysophospholipase L2 (2-acylglycerophosphoethanolamine, n-C18:0) (EC 3.1.1.5), encoded by WP_018408621.1.
- 2-Acyl-sn-glycero-3-phosphoethanolamine (n-C18:1) + H2O → Sn-Glycero-3-phosphoethanolamine + H+ + Octadecenoate (n-C18:1) in the cytosol. Lysophospholipase L2 (2-acylglycerophosphoethanolamine, n-C18:1), encoded by WP_018408621.1.
- 2-Acyl-sn-glycero-3-phosphoglycerol (n-C12:0) + H2O → Dodecanoate (n-C12:0) + Glycerophosphoglycerol + H+ in the cytosol. Lysophospholipase L2 (2-acylglycerophosphoglycerol, n-C12:0), encoded by WP_018408621.1.
- Glycerophosphoglycerol + H2O → Glycerol + Glycerol 3-phosphate + H+ in the cytosol. Glycerophosphodiester phosphodiesterase (Glycerophosphoglycerol) (EC 3.1.4.46), encoded by WP_018405843.1.
- 2-Acyl-sn-glycero-3-phosphoglycerol (n-C14:0) + H2O → Glycerophosphoglycerol + H+ + Tetradecanoate (n-C14:0) in the cytosol. Lysophospholipase L2 (2-acylglycerophosphoglycerol, n-C14:0), encoded by WP_018408621.1.
- 2-Acyl-sn-glycero-3-phosphoglycerol (n-C14:1) + H2O → Glycerophosphoglycerol + H+ + Tetradecenoate (n-C14:1) in the cytosol. Lysophospholipase L2 (2-acylglycerophosphoglycerol, n-C14:1), encoded by WP_018408621.1.
- 2-Acyl-sn-glycero-3-phosphoglycerol (n-C16:0) + H2O → Glycerophosphoglycerol + H+ + Hexadecanoate (n-C16:0) in the cytosol. Lysophospholipase L2 (2-acylglycerophosphoglycerol, n-C16:0), encoded by WP_018408621.1.
- 2-Acyl-sn-glycero-3-phosphoglycerol (n-C16:1) + H2O → Glycerophosphoglycerol + H+ + Hexadecenoate (n-C16:1) in the cytosol. Lysophospholipase L2 (2-acylglycerophosphoglycerol, n-C16:1), encoded by WP_018408621.1.
- 2-Acyl-sn-glycero-3-phosphoglycerol (n-C18:0) + H2O → Glycerophosphoglycerol + H+ + Octadecanoate (n-C18:0) in the cytosol. Lysophospholipase L2 (2-acylglycerophosphoglycerol, n-C18:0), encoded by WP_018408621.1.
- 2-Acyl-sn-glycero-3-phosphoglycerol (n-C18:1) + H2O → Glycerophosphoglycerol + H+ + Octadecenoate (n-C18:1) in the cytosol. Lysophospholipase L2 (2-acylglycerophosphoglycerol, n-C18:1), encoded by WP_018408621.1.
- H2O + Phosphatidylglycerophosphate (didodecanoyl, n-C12:0) → Phosphatidylglycerol (didodecanoyl, n-C12:0) + Phosphate in the periplasm. Phosphatidylglycerol phosphate phosphatase (periplasm, n-C14:0) (EC 3.1.3.27), no gene assigned.
- H2O + Phosphatidylglycerol (didodecanoyl, n-C12:0) → 2-Acyl-sn-glycero-3-phosphoglycerol (n-C12:0) + Dodecanoate (n-C12:0) + H+ in the periplasm. Phospholipase A1 (phosphatidylglycerol, n-C12:0) (periplasm), no gene assigned.
- H2O + Phosphatidylglycerophosphate (ditetradecanoyl, n-C14:0) → Phosphatidylglycerol (ditetradecanoyl, n-C14:0) + Phosphate in the periplasm. Phosphatidylglycerol phosphate phosphatase (periplasm, n-C14:0), no gene assigned.
- H2O + Phosphatidylglycerol (ditetradecanoyl, n-C14:0) → 2-Acyl-sn-glycero-3-phosphoglycerol (n-C14:0) + H+ + Tetradecanoate (n-C14:0) in the periplasm. Phospholipase A1 (phosphatidylglycerol, n-C14:0) (periplasm), no gene assigned.
- H2O + Phosphatidylglycerophosphate (ditetradec-7-enoyl, n-C14:1) → Phosphatidylglycerol (ditetradec-7-enoyl, n-C14:1) + Phosphate in the periplasm. Phosphatidylglycerol phosphate phosphatase (periplasm, n-C14:1), no gene assigned.
- H2O + Phosphatidylglycerol (ditetradec-7-enoyl, n-C14:1) → 2-Acyl-sn-glycero-3-phosphoglycerol (n-C14:1) + H+ + Tetradecenoate (n-C14:1) in the periplasm. Phospholipase A1 (phosphatidylglycerol, n-C14:1) (periplasm), no gene assigned.
- H2O + Phosphatidylglycerophosphate (dihexadecanoyl, n-C16:0) → Phosphatidylglycerol (dihexadecanoyl, n-C16:0) + Phosphate in the periplasm. Phosphatidylglycerol phosphate phosphatase (periplasm, n-C16:0) (EC 3.1.3.27), no gene assigned.
- H2O + Phosphatidylglycerol (dihexadecanoyl, n-C16:0) → 2-Acyl-sn-glycero-3-phosphoglycerol (n-C16:0) + H+ + Hexadecanoate (n-C16:0) in the periplasm. Phospholipase A1 (phosphatidylglycerol, n-C16:0) (periplasm), no gene assigned.
- H2O + Phosphatidylglycerophosphate (dihexadec-9-enoyl, n-C16:1) → Phosphatidylglycerol (dihexadec-9-enoyl, n-C16:1) + Phosphate in the periplasm. Phosphatidylglycerol phosphate phosphatase (periplasm, n-C16:1) (EC 3.1.3.27), no gene assigned.
- H2O + Phosphatidylglycerol (dihexadec-9-enoyl, n-C16:1) → 2-Acyl-sn-glycero-3-phosphoglycerol (n-C16:1) + H+ + Hexadecenoate (n-C16:1) in the periplasm. Phospholipase A1 (phosphatidylglycerol, n-C16:1) (periplasm), no gene assigned.
- H2O + Phosphatidylglycerophosphate (dioctadecanoyl, n-C18:0) → Phosphatidylglycerol (dioctadecanoyl, n-C18:0) + Phosphate in the periplasm. Phosphatidylglycerol phosphate phosphatase (periplasm, n-C18:0) (EC 3.1.3.27), no gene assigned.
- H2O + Phosphatidylglycerol (dioctadecanoyl, n-C18:0) → 2-Acyl-sn-glycero-3-phosphoglycerol (n-C18:0) + H+ + Octadecanoate (n-C18:0) in the periplasm. Phospholipase A1 (phosphatidylglycerol, n-C18:0) (periplasm), no gene assigned.
- H2O + Phosphatidylglycerophosphate (dioctadec-11-enoyl, n-C18:1) → Phosphatidylglycerol (dioctadec-11-enoyl, n-C18:1) + Phosphate in the periplasm. Phosphatidylglycerol phosphate phosphatase (periplasm, n-C18:1) (EC 3.1.3.27), no gene assigned.
- H2O + Phosphatidylglycerol (dioctadec-11-enoyl, n-C18:1) → 2-Acyl-sn-glycero-3-phosphoglycerol (n-C18:1) + H+ + Octadecenoate (n-C18:1) in the periplasm. Phospholipase A1 (phosphatidylglycerol, n-C18:1) (periplasm), no gene assigned.
- H2O + 1,2-didodecanoyl-sn-glycerol 3-phosphate → 2-dodecanoyl-sn-glycerol 3-phosphate + Dodecanoate (n-C12:0) in the periplasm. Phospholipase A1 (phosphatidate, n-C12:0) (periplasm) (EC 3.1.1.32), no gene assigned.
- H2O + 1,2-ditetradecanoyl-sn-glycerol 3-phosphate → 2-tetradecanoyl-sn-glycerol 3-phosphate + Tetradecanoate (n-C14:0) in the periplasm. Phospholipase A1 (phosphatidate, n-C14:0) (periplasm) (EC 3.1.1.32), no gene assigned.
- H2O + 1,2-ditetradec-7-enoyl-sn-glycerol 3-phosphate → 2-tetradec-7-enoyl-sn-glycerol 3-phosphate + Tetradecenoate (n-C14:1) in the periplasm. Phospholipase A1 (phosphatidate, n-C14:1) (periplasm) (EC 3.1.1.32), no gene assigned.
- H2O + 1,2-dihexadecanoyl-sn-glycerol 3-phosphate → 2-hexadecanoyl-sn-glycerol 3-phosphate + Hexadecanoate (n-C16:0) in the periplasm. Phospholipase A1 (phosphatidate, n-C16:0) (periplasm) (EC 3.1.1.32), no gene assigned.
- H2O + 1,2-dihexadec-9-enoyl-sn-glycerol 3-phosphate → 2-hexadec-9-enoyl-sn-glycerol 3-phosphate + Hexadecenoate (n-C16:1) in the periplasm. Phospholipase A1 (phosphatidate, n-C16:1) (periplasm), no gene assigned.
- H2O + 1,2-dioctadecanoyl-sn-glycerol 3-phosphate → 2-octadecanoyl-sn-glycerol 3-phosphate + Octadecanoate (n-C18:0) in the periplasm. Phospholipase A1 (phosphatidate, n-C18:0) (periplasm) (EC 3.1.1.32), no gene assigned.
- H2O + 1,2-dioctadec-11-enoyl-sn-glycerol 3-phosphate → 2-octadec-11-enoyl-sn-glycerol 3-phosphate + Octadecenoate (n-C18:1) in the periplasm. Phospholipase A1 (phosphatidate, n-C18:1) (periplasm), no gene assigned.
- H2O + Phosphatidylethanolamine (didodecanoyl, n-C12:0) → 2-Acyl-sn-glycero-3-phosphoethanolamine (n-C12:0) + Dodecanoate (n-C12:0) + H+ in the periplasm. Phospholipase A1 (phosphatidylethanolamine, n-C12:0) (periplasm), no gene assigned.
- H2O + Phosphatidylethanolamine (ditetradecanoyl, n-C14:0) → 2-Acyl-sn-glycero-3-phosphoethanolamine (n-C14:0) + H+ + Tetradecanoate (n-C14:0) in the periplasm. Phospholipase A1 (phosphatidylethanolamine, n-C14:0) (periplasm), no gene assigned.
- H2O + Phosphatidylethanolamine (ditetradec-7-enoyl, n-C14:1) → 2-Acyl-sn-glycero-3-phosphoethanolamine (n-C14:1) + H+ + Tetradecenoate (n-C14:1) in the periplasm. Phospholipase A1 (phosphatidylethanolamine, n-C14:1) (periplasm), no gene assigned.
- H2O + Phosphatidylethanolamine (dihexadecanoyl, n-C16:0) → 2-Acyl-sn-glycero-3-phosphoethanolamine (n-C16:0) + H+ + Hexadecanoate (n-C16:0) in the periplasm. Phospholipase A1 (phosphatidylethanolamine, n-C16:0) (periplasm) (EC 3.1.1.32), no gene assigned.
- H2O + Phosphatidylethanolamine (dihexadec-9enoyl, n-C16:1) → 2-Acyl-sn-glycero-3-phosphoethanolamine (n-C16:1) + H+ + Hexadecenoate (n-C16:1) in the periplasm. Phospholipase A1 (phosphatidylethanolamine, n-C16:1) (periplasm), no gene assigned.
- H2O + Phosphatidylethanolamine (dioctadecanoyl, n-C18:0) → 2-Acyl-sn-glycero-3-phosphoethanolamine (n-C18:0) + H+ + Octadecanoate (n-C18:0) in the periplasm. Phospholipase A1 (phosphatidylethanolamine, n-C18:0) (periplasm) (EC 3.1.1.32), no gene assigned.
- H2O + Phosphatidylethanolamine (dioctadec-11-enoyl, n-C18:1) → 2-Acyl-sn-glycero-3-phosphoethanolamine (n-C18:1) + H+ + Octadecenoate (n-C18:1) in the periplasm. Phospholipase A1 (phosphatidylethanolamine, n-C18:1) (periplasm), no gene assigned.